Pyridoxine 5'-phosphate biosynthesis in Mesorhizobium delmotii

Class: Cofactor biosynthesis. Proteins placed by automatic annotation (unreviewed entries).

Sub-pathway: pyridoxine 5'-phosphate from D-erythrose 4-phosphate
Step 5 of 5: pyridoxine 5'-phosphate synthase (EC 2.6.99.2). Genes: pdxJ (BQ8482_90148, A0A2P9AXE0)
  3-amino-2-oxopropyl phosphate + 1-deoxy-D-xylulose 5-phosphate = pyridoxine 5'-phosphate + phosphate + 2 H2O + H(+) [RHEA:15265]
